# Riboflavin metabolism - Streptococcus merionis
KEGG pathway smen00740
Organism: Streptococcus merionis (Prokaryotes > Bacteria > Bacilli > Streptococcus)
Genes are placed on KEGG's reference pathway by orthology. The organism may not use every step.
Class: Metabolism > Metabolism of cofactors and vitamins

Reactions:
* 5-Amino-6-(5'-phospho-D-ribitylamino)uracil => 5-Amino-6-(1-D-ribitylamino)uracil. 5-Amino-6-(5'-phospho-D-ribitylamino)uracil + H2O <=> 5-Amino-6-(1-D-ribitylamino)uracil + Orthophosphate (R07280, EC 3.1.3.104). Catalysed by 5-amino-6-(5-phospho-D-ribitylamino)uracil phosphatase: ywpJ (SAMEA4412692_2123).
* Riboflavin => FMN. ATP + Riboflavin <=> ADP + FMN (R00549, EC 2.7.1.26). Catalysed by riboflavin kinase / FMN adenylyltransferase: ribF (SAMEA4412692_0554).
* FMN => FAD. ATP + FMN <=> Diphosphate + FAD (R00161, EC 2.7.7.2). Catalysed by riboflavin kinase / FMN adenylyltransferase: ribF.
* Dimethylallyl diphosphate => Dimethylallyl phosphate. Dimethylallyl diphosphate + H2O <=> Dimethylallyl phosphate + Orthophosphate (R12896, EC 3.6.1.-). Catalysed by ADP-ribose diphosphatase: nudF (SAMEA4412692_0285).
